# Coenzyme metabolism > tetrapyrrol biosynthesis

Organism: Ceratophyllum demersum
Source: MapMan bin assignment (PLAZA 5.0)

Coenzyme metabolism > tetrapyrrol biosynthesis > 5-aminolevulinic acid formation (12):
CDE02G1455, CDE02G1684, CDE04G0878, CDE04G1218, CDE04G3057, CDE05G1664, CDE05G1859, CDE05G2024, CDE05G2107, CDE06G0251, CDE06G1714, CDE06G2564

Coenzyme metabolism > tetrapyrrol biosynthesis > uroporphyrinogen III formation (7):
- CDE10G0179
- CDE11G0020
- CDE10G0258
- CDE10G1335
- CDE05G3126
- CDE06G2652
- CDE02G2123

Coenzyme metabolism > tetrapyrrol biosynthesis > siroheme biosynthesis (2):
- CDE09G0814
- CDE06G0683

Coenzyme metabolism > tetrapyrrol biosynthesis > protoporphyrin IX formation (8):
- CDE12G0570
- CDE02G0797
- CDE11G0173
- CDE09G1214
- CDE02G4266
- CDE05G1536
- CDE04G2759
- CDE04G0939

Coenzyme metabolism > tetrapyrrol biosynthesis > heme biosynthesis and modification (10):
- CDE05G0520
- CDE06G2800
- CDE05G0189
- CDE07G0495
- CDE05G1944
- CDE04G3352
- CDE05G1398
- CDE05G3156
- CDE05G0150
- CDE06G1227

Identifier: 7.12
Parent bin: Coenzyme metabolism
Child terms with annotated genes: Coenzyme metabolism > tetrapyrrol biosynthesis > 5-aminolevulinic acid formation (12); Coenzyme metabolism > tetrapyrrol biosynthesis > uroporphyrinogen III formation (7); Coenzyme metabolism > tetrapyrrol biosynthesis > siroheme biosynthesis (2); Coenzyme metabolism > tetrapyrrol biosynthesis > protoporphyrin IX formation (8); Coenzyme metabolism > tetrapyrrol biosynthesis > heme biosynthesis and modification (10)
